Pathway: Glyoxylate and dicarboxylate metabolism - Haemophilus parahaemolyticus
KEGG pathway hpaa00630
Organism: Haemophilus parahaemolyticus (Prokaryotes > Bacteria > other Gammaproteobacteria > Haemophilus)
Genes are placed on KEGG's reference pathway by orthology. The organism may not use every step.
Class: Metabolism > Carbohydrate metabolism

[Reactions]
- 2-Phosphoglycolate => Glycolate. 2-Phosphoglycolate + H2O <=> Glycolate + Orthophosphate (R01334, EC 3.1.3.18). Catalysed by phosphoglycolate phosphatase: E5Q53_05045.
- Hydrogen peroxide => Oxygen. 2 Hydrogen peroxide <=> Oxygen + 2 H2O (R00009, EC 1.11.1.6). Catalysed by catalase: E5Q53_07780.
- Glycine => L-Serine. 5,10-Methylenetetrahydrofolate + Glycine + H2O <=> Tetrahydrofolate + L-Serine (R00945, EC 2.1.2.1). Catalysed by glycine hydroxymethyltransferase: E5Q53_08235.
- Hydroxypyruvate => D-Glycerate. D-Glycerate + NAD+ <=> Hydroxypyruvate + NADH + H+ (R01388, EC 1.1.1.29). Catalysed by glycerate dehydrogenase: E5Q53_03735.
- Glycine => Ammonia. Glycine + Tetrahydrofolate + NAD+ <=> 5,10-Methylenetetrahydrofolate + Ammonia + CO2 + NADH + H+ (R01221, EC 1.4.1.27). Catalysed by dihydrolipoyl dehydrogenase: lpdA (E5Q53_01155).
- (S)-Malate <=> Oxaloacetate. (S)-Malate + NAD+ <=> Oxaloacetate + NADH + H+ (R00342, EC 1.1.1.37). Catalysed by malate dehydrogenase: mdh (E5Q53_07190).
- Formate <=> CO2. Formate + NAD+ <=> H+ + CO2 + NADH (R00519, EC 1.17.1.9). Catalysed by formate dehydrogenase major subunit: fdnG (E5Q53_09500), E5Q53_09505; formate dehydrogenase iron-sulfur subunit: fdxH (E5Q53_09495); formate dehydrogenase subunit gamma: E5Q53_09490.
- Glycolaldehyde <=> Glycolate. Glycolaldehyde + NAD+ + H2O <=> Glycolate + NADH + H+ (R01333, EC 1.2.1.21). Catalysed by lactaldehyde dehydrogenase / glycolaldehyde dehydrogenase: aldA (E5Q53_07250).
- Glycolate <=> Glyoxylate. Glycolate + NAD+ <=> Glyoxylate + NADH + H+ (R00717, EC 1.1.1.29). Catalysed by glycerate dehydrogenase: E5Q53_03735.
- L-Glutamate => L-Glutamine. ATP + L-Glutamate + Ammonia <=> ADP + Orthophosphate + L-Glutamine (R00253, EC 6.3.1.2). Catalysed by glutamine synthetase: glnA (E5Q53_06170).
- 4-Hydroxy-2-oxoglutarate <=> Pyruvate + Glyoxylate (R00470, EC 4.1.3.42). Catalysed by 2-dehydro-3-deoxyphosphogluconate aldolase / (4S)-4-hydroxy-2-oxoglutarate aldolase: E5Q53_03380.
- Ethylene glycol <=> Glycolaldehyde. Ethylene glycol + NAD+ <=> Glycolaldehyde + NADH + H+ (R01781, EC 1.1.1.77). Catalysed by lactaldehyde reductase: fucO (E5Q53_06060).

[Compounds on the reference map, across all species]
Oxygen; CO2; Ammonia; Pyruvate; Acetyl-CoA; L-Glutamate; 2-Oxoglutarate; Hydrogen peroxide; Acetate; Oxaloacetate; Glycine; Succinate; Glyoxylate; Formate; L-Glutamine; L-Serine; Succinyl-CoA; Propanoyl-CoA; Glycerone phosphate; Butanoyl-CoA; (S)-Malate; Citrate; Glycolate; Hydroxypyruvate; 3-Phospho-D-glycerate; Oxalate; D-Glycerate; Glycolaldehyde; Isocitrate; Oxalyl-CoA; Acetoacetyl-CoA; cis-Aconitate; meso-Tartaric acid; 2-Phospho-D-glycerate; (S)-Methylmalonyl-CoA; Formyl-CoA; Crotonoyl-CoA; Pentanoyl-CoA; (R,R)-Tartaric acid; Dihydroxyfumarate; 2-Phosphoglycolate; 4-Hydroxy-2-oxoglutarate; 2-Hydroxy-3-oxopropanoate; D-Ribulose 1,5-bisphosphate; (R)-Methylmalonyl-CoA; Ethylene glycol; Mesaconate; 3-Ethylmalate; 3-Oxalomalate; 3-Propylmalate; Formyl phosphate; 2-Hydroxy-3-oxoadipate; 2-Hydroxy-3-oxosuccinate; trans-2,3-Epoxysuccinate; (R)-3-Hydroxybutanoyl-CoA; L-threo-3-Methylaspartate; L-Malyl-CoA; L-erythro-3-Methylmalyl-CoA; 2-Methylfumaryl-CoA; N-Formylderivatives; (2S)-Ethylmalonyl-CoA; (2S)-Methylsuccinyl-CoA; (2R)-Ethylmalonyl-CoA; D-Ribulose 1-phosphate

[Related pathways]
- Glycolysis / Gluconeogenesis; Citrate cycle (TCA cycle); Pentose phosphate pathway; Fatty acid degradation; Purine metabolism; Alanine, aspartate and glutamate metabolism; Glycine, serine and threonine metabolism; Pyruvate metabolism; Carbon fixation by Calvin cycle; Vitamin B6 metabolism; Nitrogen metabolism
